Pathway: Alanine, aspartate and glutamate metabolism - Glutamicibacter mysorens
KEGG pathway gmy00250
Organism: Glutamicibacter mysorens (Prokaryotes > Bacteria > Actinomycetota > Glutamicibacter)
The steps and any description are KEGG's general ones. This genome's genes are matched to them by orthology.
Class: Metabolism > Amino acid metabolism

GABA (gamma-Aminobutyrate) shunt (module M00027, partly present)
1. L-Glutamate => 4-Aminobutanoate. Reaction R00261. No gene is listed for this step.
2. 4-Aminobutanoate <=> Succinate semialdehyde. 4-Aminobutanoate + 2-Oxoglutarate <=> Succinate semialdehyde + L-Glutamate (R01648, EC 2.6.1.19). Catalysed by 4-aminobutyrate aminotransferase / (S)-3-amino-2-methylpropionate transaminase / 5-aminovalerate transaminase: XH9_05775, gabT (XH9_13580).
3. Succinate semialdehyde => Succinate. Succinate semialdehyde + NAD+ + H2O <=> Succinate + NADH + H+ (R00713, EC 1.2.1.16). Catalysed by succinate-semialdehyde dehydrogenase / glutarate-semialdehyde dehydrogenase: XH9_01100, XH9_04755, XH9_09000, XH9_10195, XH9_12385. Alternatively: Succinate semialdehyde + NADP+ + H2O <=> Succinate + NADPH + H+ (R00714, EC 1.2.1.16, 1.2.1.79). Catalysed by succinate-semialdehyde dehydrogenase / glutarate-semialdehyde dehydrogenase: XH9_01100, XH9_04755, XH9_09000, XH9_10195, XH9_12385.

Further reactions
  L-Glutamate <=> Ammonia + 2-Oxoglutarate. L-Glutamate + NAD+ + H2O <=> 2-Oxoglutarate + Ammonia + NADH + H+ (R00243, EC 1.4.1.2). Catalysed by glutamate dehydrogenase: XH9_15045.
  L-Glutamate <=> Ammonia + 2-Oxoglutarate. L-Glutamate + NADP+ + H2O <=> 2-Oxoglutarate + Ammonia + NADPH + H+ (R00248, EC 1.4.1.13, 1.4.1.4). Catalysed by glutamate dehydrogenase (NADP+): gdhA (XH9_13270); glutamate synthase (NADPH) large chain: gltB (XH9_15720); glutamate synthase (NADPH) small chain: XH9_15725.
  L-Glutamine + 2-Oxoglutarate => L-Glutamate. 2 L-Glutamate + NADP+ <=> L-Glutamine + 2-Oxoglutarate + NADPH + H+ (R00114, EC 1.4.1.13). Catalysed by glutamate synthase (NADPH) large chain: gltB; glutamate synthase (NADPH) small chain: XH9_15725.
  L-Glutamate => L-Glutamine. ATP + L-Glutamate + Ammonia <=> ADP + Orthophosphate + L-Glutamine (R00253, EC 6.3.1.2). Catalysed by glutamine synthetase: glnA (XH9_15205), glnA (XH9_15230).
  L-Glutamine => Ammonia + L-Glutamate. L-Glutamine + H2O <=> L-Glutamate + Ammonia (R00256, EC 3.5.1.2, 6.3.5.5). Catalysed by glutaminase: XH9_09935, glsA (XH9_10650); carbamoyl-phosphate synthase large subunit: carB (XH9_00080); carbamoyl-phosphate synthase small subunit: carA (XH9_00075); phosphoribosylformylglycinamidine synthase subunit PurQ / glutaminase: purQ (XH9_07150).
  L-Glutamine => Carbamoyl phosphate. 2 ATP + L-Glutamine + HCO3- + H2O <=> 2 ADP + Orthophosphate + L-Glutamate + Carbamoyl phosphate (R00575, EC 6.3.5.5). Catalysed by carbamoyl-phosphate synthase large subunit: carB; carbamoyl-phosphate synthase small subunit: carA.
  L-Glutamine => D-Glucosamine 6-phosphate. L-Glutamine + D-Fructose 6-phosphate <=> L-Glutamate + D-Glucosamine 6-phosphate (R00768, EC 2.6.1.16). Catalysed by glutamine---fructose-6-phosphate transaminase (isomerizing): glmS (XH9_14080).
  L-Glutamine => 5-Phosphoribosylamine. 5-Phosphoribosylamine + Diphosphate + L-Glutamate <=> L-Glutamine + 5-Phospho-alpha-D-ribose 1-diphosphate + H2O (R01072, EC 2.4.2.14). Catalysed by amidophosphoribosyltransferase: purF (XH9_13065).
  (S)-1-Pyrroline-5-carboxylate <=> L-Glutamate. (S)-1-Pyrroline-5-carboxylate + NAD+ + 2 H2O <=> L-Glutamate + NADH + H+ (R00707, EC 1.2.1.88). Catalysed by RHH-type transcriptional regulator, proline utilization regulon repressor / proline dehydrogenase / delta 1-pyrroline-5-carboxylate dehydrogenase: XH9_12210.
  (S)-1-Pyrroline-5-carboxylate <=> L-Glutamate. (S)-1-Pyrroline-5-carboxylate + NADP+ + 2 H2O <=> L-Glutamate + NADPH + H+ (R00708, EC 1.2.1.88). Catalysed by RHH-type transcriptional regulator, proline utilization regulon repressor / proline dehydrogenase / delta 1-pyrroline-5-carboxylate dehydrogenase: XH9_12210.
  L-Alanine <=> Pyruvate. L-Alanine + 2-Oxoglutarate <=> Pyruvate + L-Glutamate (R00258, EC 2.6.1.2). Catalysed by alanine-synthesizing transaminase: XH9_14325.
  L-Alanine => Pyruvate. L-Alanine + Glyoxylate <=> Pyruvate + Glycine (R00369, EC 2.6.1.44). Catalysed by alanine-glyoxylate transaminase / serine-glyoxylate transaminase / serine-pyruvate transaminase: XH9_03620.
  L-Aspartate <=> Oxaloacetate. L-Aspartate + 2-Oxoglutarate <=> Oxaloacetate + L-Glutamate (R00355, EC 2.6.1.1). Catalysed by aspartate aminotransferase: XH9_13790.
  L-Aspartate => Oxaloacetate. L-Aspartate + H2O + Oxygen <=> Oxaloacetate + Ammonia + Hydrogen peroxide (R00357, EC 1.4.3.16). Catalysed by L-aspartate oxidase: nadB (XH9_01970).
  L-Aspartate => Fumarate. L-Aspartate <=> Fumarate + Ammonia (R00490, EC 4.3.1.1). Catalysed by aspartate ammonia-lyase: XH9_10430, XH9_11280.
  L-Aspartate => N6-(1,2-Dicarboxyethyl)-AMP. GTP + IMP + L-Aspartate <=> GDP + Orthophosphate + N6-(1,2-Dicarboxyethyl)-AMP (R01135, EC 6.3.4.4). Catalysed by adenylosuccinate synthase: XH9_07410.
  N6-(1,2-Dicarboxyethyl)-AMP => Fumarate. N6-(1,2-Dicarboxyethyl)-AMP <=> Fumarate + AMP (R01083, EC 4.3.2.2). Catalysed by adenylosuccinate lyase: purB (XH9_11185).
  L-Aspartate => N-Carbamoyl-L-aspartate. Carbamoyl phosphate + L-Aspartate <=> Orthophosphate + N-Carbamoyl-L-aspartate (R01397, EC 2.1.3.2). Catalysed by aspartate carbamoyltransferase catalytic subunit: XH9_00060.
  L-Aspartate => N-(L-Arginino)succinate. ATP + L-Citrulline + L-Aspartate <=> AMP + Diphosphate + N-(L-Arginino)succinate (R01954, EC 6.3.4.5). Catalysed by argininosuccinate synthase: argG (XH9_15455).
  N-(L-Arginino)succinate => Fumarate. N-(L-Arginino)succinate <=> Fumarate + L-Arginine (R01086, EC 4.3.2.1). Catalysed by argininosuccinate lyase: argH (XH9_02980).
